Pathway: Sulfur metabolism - Fusobacterium necrophorum subsp. funduliforme
KEGG pathway fnf00920
Organism: Fusobacterium necrophorum subsp. funduliforme (Prokaryotes > Bacteria > Fusobacteriota > Fusobacterium)
Projected from a reference pathway through KEGG orthologs, so not all of it need apply to this organism.
Class: Metabolism > Energy metabolism

Sulfur is an essential element for life and the metabolism of organic sulfur compounds plays an important role in the global sulfur cycle. Sulfur occurs in various oxidation states ranging from +6 in sulfate to -2 in sulfide (H2S). Sulfate reduction can occur in both an energy consuming assimilatory pathway and an energy producing dissimilatory pathway. The assimilatory pathway, which is found in a wide range of organisms, produces reduced sulfur compounds for the biosynthesis of S-containing amino acids and does not lead to direct excretion of sulfide. In the dissimilatory pathway, which is restricted to obligatory anaerobic bacterial and archaeal lineages, sulfate (or sulfur) is the terminal electron acceptor of the respiratory chain producing large quantities of inorganic sulfide. Both pathways start from the activation of sulfate by reaction with ATP to form adenylyl sulfate (APS). In the assimilatory pathway APS is converted to 3'-phosphoadenylyl sulfate (PAPS) and then reduced to sulfite, and sulfite is further reduced to sulfide by the assimilatory sulfite reductase. In the dissimilatory pathway APS is directly reduced to sulfite, and sulfite is further reduced to sulfide by the dissimilatory sulfite reductase. The capacity for oxidation of sulfur is quite widespread among bacteria and archaea, comprising phototrophs and chemolithoautotrophs. The SOX (sulfur-oxidation) system is a well-known sulfur oxidation pathway and is found in both photosynthetic and non-photosynthetic sulfur-oxidizing bacteria. Green sulfur bacteria and purple sulfur bacteria carry out anoxygenic photosynthesis with reduced sulfur compounds such as sulfide and elemental sulfur, as well as thiosulfate (in some species with the SOX system), as the electron donor for photoautotrophic growth. In some chemolithoautotrophic sulfur oxidizers (such as Thiobacillus denitrificans), it has been suggested that dissimilatory sulfur reduction enzymes operate in the reverse direction, forming a sulfur oxidation pathway from sulfite to APS and then to sulfate.

Reactions:
- 3'-Phosphoadenylyl sulfate => Sulfite. Thioredoxin + 3'-Phosphoadenylyl sulfate <=> Thioredoxin disulfide + Sulfite + Adenosine 3',5'-bisphosphate (R02021, EC 1.8.4.8). Catalysed by phosphoadenosine phosphosulfate reductase: BSQ88_06405.
- O-Acetyl-L-serine + Hydrogen sulfide => L-Cysteine. O-Acetyl-L-serine + Hydrogen sulfide <=> L-Cysteine + Acetate (R00897, EC 2.5.1.47). Catalysed by cysteine synthase: BSQ88_03175.
- 3'-Phosphoadenylyl sulfate => Adenylyl sulfate. 3'-Phosphoadenylyl sulfate + H2O <=> Adenylyl sulfate + Orthophosphate (R00508, EC 3.1.3.7). Catalysed by bifunctional oligoribonuclease and PAP phosphatase NrnA: BSQ88_01065.
- L-Homoserine => O-Succinyl-L-homoserine. Succinyl-CoA + L-Homoserine <=> CoA + O-Succinyl-L-homoserine (R01777, EC 2.3.1.46). Catalysed by homoserine O-succinyltransferase/O-acetyltransferase: metA (BSQ88_01265).
